Chlorella Ohadii GEM (fayazsoleymani/c_ohadii_GEM): L-glutamine biosynthesis III
Organism: Chlorella ohadii
8 reactions and 14 genes.

1. citrate synthase, EC 2.3.3.3, 2.3.3.16, 2.3.3.1
   oxaloacetate + H2O + acetyl-CoA -> citrate + H+ + coenzyme A  (mitochondrion)
   Genes: KAI7838690.1 or KAI7839387.1 or KAI7837259.1 or KAI7838692.1 or KAI7838041.1 or KAI7838691.1

2. citrate dehydratase;aconitase;aconitate hydratase;citrate hydro-lyase;citrate hydro-lyase (cis-aconitate-forming);Cytoplasmic aconitate hydratase
   citrate -> H2O + cis-Aconitate  (mitochondrion)
   Genes: KAI7840319.1 Closed in the default model.

3. D-threo-isocitrate hydro-lyase (cis-aconitate-forming);aconitate hydratase;aconitase
   H2O + cis-Aconitate -> D-threo-isocitrate  (mitochondrion)
   Genes: KAI7840319.1 Closed in the default model.

4. NAD+-dependent isocitrate dehydrogenase, EC 1.1.1.286, 1.1.1.41
   D-threo-isocitrate + NAD+ -> CO2 + NADH + 2-oxoglutarate  (mitochondrion)
   Genes: KAI7838779.1

5. glutamate synthase;glutamate synthase (ferredoxin), EC 1.4.7.1
   2 Reduced-ferredoxins + 2 H+ + 2-oxoglutarate + L-glutamine -> 2 Oxidized-ferredoxins + 2 L-glutamate  (thylakoidPlastid)
   Genes: KAI7840705.1

6. pyruvate phosphate dikinase;pyruvate orthophosphate dikinase, EC 2.7.9.1
   phosphate + ATP + pyruvate -> AMP + phosphoenolpyruvate + diphosphate + H+  (cytoplasm)
   Genes: KAI7845814.1

7. phosphoenolpyruvate carboxylase, EC 4.1.1.31
   phosphoenolpyruvate + hydrogencarbonate -> phosphate + oxaloacetate  (cytoplasm)
   Genes: KAI7840423.1 or KAI7840424.1 or KAI7846334.1

8. NADP+-dependent isocitrate dehydrogenase;NADP-dependent isocitrate dehydrogenase, EC 1.1.1.42
   NADP+ + D-threo-Isocitric acid -> 2-oxoglutarate + CO2 + NADPH  (cytoplasm)
   Genes: KAI7835418.1 Closed in the default model.

Genes: KAI7838779.1, KAI7838690.1, KAI7839387.1, KAI7837259.1, KAI7838692.1, KAI7838041.1, KAI7838691.1, KAI7840423.1, KAI7840424.1, KAI7846334.1, KAI7840705.1, KAI7845814.1, KAI7835418.1, KAI7840319.1